Organism: Glycine max
Source: SoyCyc table of 20230103 (computationally predicted pathway/genome database)

Steps:
1. a CDP-diacylglycerol + myo-inositol => a 1-phosphatidyl-1D-myo-inositol + CMP + H+ (EC 2.7.8.11)
   enzyme: phosphatidylinositol synthase, encoded by Glyma.12G033500, Glyma.11G091200
2. a 1-phosphatidyl-1D-myo-inositol + ATP => a 1-phosphatidyl-1D-myo-inositol 4-phosphate + ADP + H+ (EC 2.7.1.67)
   enzyme: phosphatidylinositol 4-kinase, encoded by Glyma.16G024200, Glyma.04G013900, Glyma.04G213400, Glyma.04G236100, Glyma.02G123700, Glyma.08G023600, Glyma.08G156400, Glyma.08G253000, Glyma.01G226200, Glyma.01G067000, Glyma.07G055500, Glyma.11G016600, Glyma.05G217600, Glyma.05G191200, Glyma.06G013800, Glyma.06G152800, Glyma.03G121200, Glyma.03G257600, Glyma.19G256100, Glyma.19G125900, Glyma.18G275600
3. a 1-phosphatidyl-1D-myo-inositol 4-phosphate + ATP => a 1-phosphatidyl-1D-myo-inositol 4,5-bisphosphate + ADP + H+ (EC 2.7.1.68)
   enzyme: phosphatidylinositol 4 phosphate 5 kinase, encoded by Glyma.04G251700, Glyma.04G253100, Glyma.04G206100, Glyma.17G149400, Glyma.02G163800, Glyma.10G060000, Glyma.10G280500, Glyma.08G004600, Glyma.08G340800, Glyma.08G127700, Glyma.08G186400, Glyma.01G094800, Glyma.15G046400, Glyma.15G234800, Glyma.07G118501, Glyma.11G155500, Glyma.13G196700, Glyma.13G083400, Glyma.13G146700, Glyma.05G169400, Glyma.05G197200, Glyma.14G147000, Glyma.14G164700, Glyma.06G109400, Glyma.06G159500, Glyma.06G111100, Glyma.03G106902, Glyma.03G128100, Glyma.03G186300, Glyma.19G092000, Glyma.19G130700, Glyma.18G166550
4. a 1-phosphatidyl-1D-myo-inositol 5-phosphate + ATP => a 1-phosphatidyl-1D-myo-inositol 4,5-bisphosphate + ADP + H+ (EC 2.7.1.149)
   no enzyme is linked to this step in the database
5. a 1-phosphatidyl-1D-myo-inositol 4,5-bisphosphate + H2O => a 1,2-diacyl-sn-glycerol + D-myo-inositol (1,4,5)-trisphosphate + H+ (EC 3.1.4.11)
   enzyme: 1-phosphatidylinositol-4,5-bisphosphate phosphodiesterase, encoded by Glyma.02G102700, Glyma.02G257000, Glyma.02G226800, Glyma.02G257200, Glyma.02G257100, Glyma.11G230000, Glyma.11G229900, Glyma.11G230100, Glyma.14G059732, Glyma.14G059200, Glyma.14G059400, Glyma.14G059666, Glyma.14G193800, Glyma.14G082400, Glyma.14G059300, Glyma.19G032800, Glyma.18G027300, Glyma.18G027200, Glyma.18G027100
   follows step 3

Genes (74): Glyma.12G033500, Glyma.11G091200, Glyma.16G024200, Glyma.04G013900, Glyma.04G213400, Glyma.04G236100, Glyma.02G123700, Glyma.08G023600, Glyma.08G156400, Glyma.08G253000, Glyma.01G226200, Glyma.01G067000, Glyma.07G055500, Glyma.11G016600, Glyma.05G217600, Glyma.05G191200, Glyma.06G013800, Glyma.06G152800, Glyma.03G121200, Glyma.03G257600, Glyma.19G256100, Glyma.19G125900, Glyma.18G275600, Glyma.04G251700, Glyma.04G253100, Glyma.04G206100, Glyma.17G149400, Glyma.02G163800, Glyma.10G060000, Glyma.10G280500, Glyma.08G004600, Glyma.08G340800, Glyma.08G127700, Glyma.08G186400, Glyma.01G094800, Glyma.15G046400, Glyma.15G234800, Glyma.07G118501, Glyma.11G155500, Glyma.13G196700, Glyma.13G083400, Glyma.13G146700, Glyma.05G169400, Glyma.05G197200, Glyma.14G147000, Glyma.14G164700, Glyma.06G109400, Glyma.06G159500, Glyma.06G111100, Glyma.03G106902, Glyma.03G128100, Glyma.03G186300, Glyma.19G092000, Glyma.19G130700, Glyma.18G166550, Glyma.02G102700, Glyma.02G257000, Glyma.02G226800, Glyma.02G257200, Glyma.02G257100, Glyma.11G230000, Glyma.11G229900, Glyma.11G230100, Glyma.14G059732, Glyma.14G059200, Glyma.14G059400, Glyma.14G059666, Glyma.14G193800, Glyma.14G082400, Glyma.14G059300, Glyma.19G032800, Glyma.18G027300, Glyma.18G027200, Glyma.18G027100

Pathway name: D-myo-inositol (1,4,5)-trisphosphate biosynthesis

Identifier: PWY-6351
Synonyms: IP3 biosynthesis
Pathway class: Cyclitol Biosynthesis
Linked pathways: D-myo-inositol (1,4,5)-trisphosphate -> D-myo-inositol (1,3,4)-trisphosphate biosynthesis; myo-inositol -> myo-inositol biosynthesis
Evidence in the reference record: computational

Summary (from the reference record of this pathway):
General Background myo-Inositol-containing phospholipids play an important role in the control of cellular functions within eukaryotic cells, being part of the intracellular signal transductions pathways from various regulators, including hormones, neurotransmitters, growth factors, and serum [PMID 164246]. When these regulators interact with their receptors in cell membranes, they induce the hydrolysis of certain phosphoinositides to produce second messenger molecules. A particularly important reaction is the cleavage of 1-phosphatidyl-1D-myo-inositol 4,5-bisphosphate, which produces two important secondary messaengers. One of the cleavage products, D-myo-inositol (1,4,5)-trisphosphate, mobilizes Ca2+ ions from intracellular vesicular stores [PMID 6605482, 6146314] while the other product, 1,2-diacyl-sn-glycerol, activates protein kinase C [PMID 438153, 6232463], resulting in a variety of biochemical and pharmacological responses. The second messengers derived from inositol phospholipids are crucial for initiation of cellular activation, proliferation, differentiation and apoptosis. Variability in the sensitivity of individual receptors to D-myo-inositol (1,4,5)-trisphosphate is a key factor that determines whether transient fluxes of Ca2+ release are destined to remain a localized phenomenon, or instead are recruited to produce calcium waves that sweep across the cell. About This Pathway Phosphatidylinositol is synthesized from CDP-diacylglycerol and myo-inositol by phosphatidylinositol synthase. This compound can be phosphorylated by several kinases. In this pathway, it is converted by phosphatidylinositol 4-kinase enzymes to phosphatidylinositol 4-phosphate, which is phosphorylated again by phosphatidylinositol-4-phosphate 5-kinases to form phosphatidylinositol 4,5-bisphosphate. Even though it has been shown that phosphatidylinositol 4,5-bisphosphate is also synthesized from phosphatidylinositol 5-phosphate [PMID 9367159], it is generally accepted that the majority of the phosphatidylinositol 4,5-bisphosphate in mammalian cells comes from phosphatidylinositol 4-phosphate phosphorylation [PMID 12897244]. The last step in this pathway, which is the most important, is catalyzed by phospholipase C enzymes. These enzymes, acting in response to receptor activation, cleave phosphatidylinositol-4,5-bisphosphate to 1,2-diacylglycerol (DAG) and D-myo-inositol (1,4,5)-trisphosphate (IP3). This signal transduction pathway is common to all eukaryotes, and these enzymes are found from yeast to mammals [PMID 4301226]. However, while yeast only have one or two isoform for each enzyme, mammals have very many isoforms (not all of which are presented here) that are expressed in different tissues and under different circumstances. The presence of so many isoforms enables the transducton of multiple signals without interference in complex networks of signaling cascades that are not yet well understood [PMID 18341203]. For example, humans have at least four isoforms of phosphatidylinositol 4-kinase, four isoforms of phosphatidylinositol-4-phosphate 5-kinase, and eleven isoforms of phospholipase C enzymes that belong to at least six distinct classes [PMID 11395409, 12117804, 17895620].
